Lysine biosynthesis - Cronobacter turicensis
KEGG pathway ctu00300
Organism: Cronobacter turicensis (Prokaryotes > Bacteria > Enterobacteria > Cronobacter)
Genes are placed on KEGG's reference pathway by orthology. The organism may not use every step.
Class: Metabolism > Amino acid metabolism

Lysine biosynthesis, succinyl-DAP pathway, aspartate => lysine (module M00016, complete in this genome):
Step 1: L-Aspartate => 4-Phospho-L-aspartate. ATP + L-Aspartate <=> ADP + 4-Phospho-L-aspartate (R00480, EC 2.7.2.4). Catalysed by aspartate kinase: lysC (CTU_37900); bifunctional aspartokinase / homoserine dehydrogenase 1: thrA (CTU_06300); bifunctional aspartokinase / homoserine dehydrogenase 2: metL (CTU_01810).
Step 2: 4-Phospho-L-aspartate => L-Aspartate 4-semialdehyde. L-Aspartate 4-semialdehyde + Orthophosphate + NADP+ <=> 4-Phospho-L-aspartate + NADPH + H+ (R02291, EC 1.2.1.11). Catalysed by aspartate-semialdehyde dehydrogenase: asd (CTU_39420).
Step 3: L-Aspartate 4-semialdehyde => (2S,4S)-4-Hydroxy-2,3,4,5-tetrahydrodipicolinate. L-Aspartate 4-semialdehyde + Pyruvate <=> (2S,4S)-4-Hydroxy-2,3,4,5-tetrahydrodipicolinate + H2O (R10147, EC 4.3.3.7). Catalysed by 4-hydroxy-tetrahydrodipicolinate synthase: dapA (CTU_30730), Ctu_1p00520.
Step 4: (2S,4S)-4-Hydroxy-2,3,4,5-tetrahydrodipicolinate => 2,3,4,5-Tetrahydrodipicolinate. 2,3,4,5-Tetrahydrodipicolinate + NAD+ + H2O <=> (2S,4S)-4-Hydroxy-2,3,4,5-tetrahydrodipicolinate + NADH + H+ (R04198, EC 1.17.1.8). Catalysed by 4-hydroxy-tetrahydrodipicolinate reductase: dapB (CTU_06680). Alternatively: 2,3,4,5-Tetrahydrodipicolinate + NADP+ + H2O <=> (2S,4S)-4-Hydroxy-2,3,4,5-tetrahydrodipicolinate + NADPH + H+ (R04199, EC 1.17.1.8). Catalysed by 4-hydroxy-tetrahydrodipicolinate reductase: dapB.
Step 5: 2,3,4,5-Tetrahydrodipicolinate => N-Succinyl-2-L-amino-6-oxoheptanedioate. Succinyl-CoA + 2,3,4,5-Tetrahydrodipicolinate + H2O <=> CoA + N-Succinyl-2-L-amino-6-oxoheptanedioate (R04365, EC 2.3.1.117). Catalysed by 2,3,4,5-tetrahydropyridine-2,6-dicarboxylate N-succinyltransferase: dapD (CTU_07940).
Step 6: N-Succinyl-2-L-amino-6-oxoheptanedioate <=> N-Succinyl-LL-2,6-diaminoheptanedioate. N-Succinyl-LL-2,6-diaminoheptanedioate + 2-Oxoglutarate <=> N-Succinyl-2-L-amino-6-oxoheptanedioate + L-Glutamate (R04475, EC 2.6.1.17). Catalysed by acetylornithine/N-succinyldiaminopimelate aminotransferase: argD (CTU_38770).
Step 7: N-Succinyl-LL-2,6-diaminoheptanedioate => LL-2,6-Diaminoheptanedioate. N-Succinyl-LL-2,6-diaminoheptanedioate + H2O <=> Succinate + LL-2,6-Diaminoheptanedioate (R02734, EC 3.5.1.18). Catalysed by succinyl-diaminopimelate desuccinylase: dapE (CTU_30660).
Step 8: LL-2,6-Diaminoheptanedioate <=> meso-2,6-Diaminoheptanedioate (R02735, EC 5.1.1.7). Catalysed by diaminopimelate epimerase: dapF (CTU_02410).
Step 9: meso-2,6-Diaminoheptanedioate => L-Lysine. meso-2,6-Diaminoheptanedioate <=> L-Lysine + CO2 (R00451, EC 4.1.1.20). Catalysed by diaminopimelate decarboxylase: lysA (CTU_33940).

Further reactions:
- meso-2,6-Diaminoheptanedioate => UDP-N-acetylmuramoyl-L-alanyl-gamma-D-glutamyl-meso-2,6-diaminopimelate. ATP + UDP-N-acetylmuramoyl-L-alanyl-D-glutamate + meso-2,6-Diaminoheptanedioate <=> ADP + Orthophosphate + UDP-N-acetylmuramoyl-L-alanyl-gamma-D-glutamyl-meso-2,6-diaminopimelate (R02788, EC 6.3.2.13). Catalysed by UDP-N-acetylmuramoyl-L-alanyl-D-glutamate--2,6-diaminopimelate ligase: murE (CTU_07180).
- UDP-N-acetylmuramoyl-L-alanyl-gamma-D-glutamyl-meso-2,6-diaminopimelate => UDP-N-acetylmuramoyl-L-alanyl-D-glutamyl-6-carboxy-L-lysyl-D-alanyl-D-alanine. ATP + UDP-N-acetylmuramoyl-L-alanyl-gamma-D-glutamyl-meso-2,6-diaminopimelate + D-Alanyl-D-alanine <=> ADP + Orthophosphate + UDP-N-acetylmuramoyl-L-alanyl-D-glutamyl-6-carboxy-L-lysyl-D-alanyl-D-alanine (R04617, EC 6.3.2.10). Catalysed by UDP-N-acetylmuramoyl-tripeptide--D-alanyl-D-alanine ligase: murF (CTU_07190).
- L-Homoserine <=> L-Aspartate 4-semialdehyde. L-Homoserine + NAD+ <=> L-Aspartate 4-semialdehyde + NADH + H+ (R01773, EC 1.1.1.3). Catalysed by bifunctional aspartokinase / homoserine dehydrogenase 1: thrA; bifunctional aspartokinase / homoserine dehydrogenase 2: metL.
- L-Homoserine <=> L-Aspartate 4-semialdehyde. L-Homoserine + NADP+ <=> L-Aspartate 4-semialdehyde + NADPH + H+ (R01775, EC 1.1.1.3). Catalysed by bifunctional aspartokinase / homoserine dehydrogenase 1: thrA; bifunctional aspartokinase / homoserine dehydrogenase 2: metL.

Modules complete in this genome:
- Lysine biosynthesis, succinyl-DAP pathway, aspartate => lysine (M00016)
